Longevity regulating pathway - multiple species - Saccharomyces paradoxus
KEGG pathway spao04213
Organism: Saccharomyces paradoxus (Eukaryotes > Fungi > Ascomycetes > Saccharomycetes)
Derived from the reference map by orthology, which does not show that the pathway is active here.
Class: Organismal Systems > Aging

[Interactions and regulation (reference wiring, genes placed by orthology)]
- 3',5'-Cyclic AMP activates SPAR_J00500 [PKA]/SPAR_K00530 [PKA]/SPAR_P00720 [PKA].
- SPAR_G01320 [PRKAG] inhibits SPAR_J02480 [MTOR]/SPAR_K00210 [MTOR]/SPAR_H02270 [RAPTOR].
- SPAR_D01950 [GPR1] activates SPAR_N02130 [KRAS]/SPAR_O02360 [KRAS].
- SPAR_D01950 [GPR1] indirectly activates SPAR_H02470 [SCH9].
- SPAR_N02130 [KRAS]/SPAR_O02360 [KRAS] activates SPAR_J01850 [adenylate cyclase].
- SPAR_J01850 [adenylate cyclase] activates 3',5'-Cyclic AMP.
- SPAR_J00500 [PKA]/SPAR_K00530 [PKA]/SPAR_P00720 [PKA] inhibits SPAR_K01490 [MSN2_4]/SPAR_M01610 [MSN2_4] and SPAR_F00310 [RIM15].
- SPAR_F00310 [RIM15] activates SPAR_K01490 [MSN2_4]/SPAR_M01610 [MSN2_4].
- SPAR_F00310 [RIM15] inhibits SPAR_D03100 [GIS1].
- SPAR_D03100 [GIS1] induces expression of SPAR_D05370 [SOD2]/SPAR_H00500 [SOD2]/SPAR_J02800 [SOD2], SPAR_D04520 [katE]/SPAR_G03090 [katE] and SPAR_D04540 [clpB]/SPAR_L00330 [clpB].
- SPAR_K01490 [MSN2_4]/SPAR_M01610 [MSN2_4] induces expression of SPAR_D05370 [SOD2]/SPAR_H00500 [SOD2]/SPAR_J02800 [SOD2], SPAR_D04520 [katE]/SPAR_G03090 [katE] and SPAR_D04540 [clpB]/SPAR_L00330 [clpB].
- SPAR_H02470 [SCH9] inhibits SPAR_F00310 [RIM15].
- SPAR_J02480 [MTOR]/SPAR_K00210 [MTOR] activates SPAR_H02470 [SCH9] by phosphorylation.
- SPAR_G01990 [PNC1] indirectly activates SPAR_D01910 [SIR2] group (SPAR_D01910 [SIR2], SPAR_D03970 [SIR2], SPAR_O00840 [SIR2], SPAR_O01700 [SIR2], SPAR_P02480 [SIR2]).

[Genes]
- SPAR_N02130: Ras2 [K07827]
- SPAR_O02360: Ras1 [K07827]
- SPAR_J00500: Tpk1 [K04345; EC 2.7.11.11]
- SPAR_K00530: Tpk3 [K04345; EC 2.7.11.11]
- SPAR_P00720: Tpk2 [K04345; EC 2.7.11.11]
- SPAR_D05370: Mrp1 [K04564; EC 1.15.1.1]
- SPAR_H00500: Sod2 [K04564; EC 1.15.1.1]
- SPAR_J02800: Rsm26 [K04564; EC 1.15.1.1]
- SPAR_D04520: Cta1 [K03781; EC 1.11.1.6]
- SPAR_G03090: Ctt1 [K03781; EC 1.11.1.6]
- SPAR_P01240: Atg5 [K08339]
- SPAR_G01320: Snf4 [K07200]
- SPAR_J02480: Tor1 [K07203; EC 2.7.11.1]
- SPAR_K00210: Tor2 [K07203; EC 2.7.11.1]
- SPAR_H02270: Kog1 [K07204]
- SPAR_J02830: Sod1 [K04565; EC 1.15.1.1]
- SPAR_A00590: Ssa1 [K03283]
- SPAR_B00340: Ssa3 [K03283]
- SPAR_D00190: Ssb1 [K03283]
- SPAR_E01820: Ssa4 [K03283]
- SPAR_L00350: Ssa2 [K03283]
- SPAR_N01160: Ssb2 [K03283]
- SPAR_N00080: Rpd3 [K06067; EC 3.5.1.98]
- SPAR_D01950: Gpr1 [K12762]
- SPAR_J01850: Cyr1 [K01768; EC 4.6.1.1]
- SPAR_K01490: Msn4 [K09468]
- SPAR_M01610: Msn2 [K09468]
- SPAR_F00310: Rim15 [K12767; EC 2.7.11.36]
- SPAR_D03100: Gis1 [K19798]
- SPAR_H02470: Sch9 [K19800; EC 2.7.11.1]
- SPAR_D04540: Hsp78 [K03695]
- SPAR_L00330: Hsp104 [K03695]
- SPAR_G01990: Pnc1 [K01440; EC 3.5.1.19]
- SPAR_D01910: Sir2 [K11121; EC 2.3.1.286]
- SPAR_D03970: Hst4 [K11121; EC 2.3.1.286]
- SPAR_O00840: Hst1 [K11121; EC 2.3.1.286]
- SPAR_O01700: Hst3 [K11121; EC 2.3.1.286]
- SPAR_P02480: Hst2 [K11121; EC 2.3.1.286]
